Target: HSPG2
Organism: Homo sapiens
Evidence: text mining, prediction, high-throughput screens or automatic expansion of pathway diagrams; not curated as such by hand
Identifier: P98160
Protein name: Basement membrane-specific heparan sulfate proteoglycan core protein

Text-mined or predicted regulation:
E2F1 (Transcription factor E2F1) regulates transcription of HSPG2 [PAZAR, DoRothEA confidence D; PMID 21310950]
GATA2 (Endothelial transcription factor GATA-2) regulates transcription of HSPG2 [ENCODE-proximal, PAZAR, DoRothEA confidence D; PMID 21808000]
STAT1 (Signal transducer and activator of transcription 1-alpha/beta) induces transcription of HSPG2 [GEREDB, PAZAR, DoRothEA confidence D; PMID 9468523]
Transcription factors without a cited paper, each regulates transcription of HSPG2: CEBPA, CTCF, FOS, FOXA1, GATA3, HNF4A, SPI1, TFAP2C [PAZAR, DoRothEA confidence D]; CTCFL, E2F6, ETS1, GFI1B, HMGN3, HSF1, KDM5B, KLF4, KLF6, KLF9, MAX, MAZ, MBD2, MYC, MYNN, NEUROD1, NR2F1, PRDM14, SETDB1, SNAI2, SREBF2, STAT3, TP53, USF1, USF2, ZBTB7A, ZHX1, ZKSCAN1, ZNF24 [ReMap, DoRothEA confidence D]; ESR1, MITF [HOCOMOCO, PAZAR, DoRothEA confidence C]; NR2F2, ZEB1 [ARACNe-GTEx, ReMap, DoRothEA confidence C]; TEAD4 [JASPAR, ReMap, DoRothEA confidence C]; ZNF263 [PAZAR, ReMap, DoRothEA confidence B]